Na+-translocating Fd:NADH oxidoreductase in Treponema pallidum sub pallidum Sea 81-4

Genome GCF_000604125.1 (Spirochaetota); 2 of 6 orthologous groups present.

- RnfC, Na+-translocating ferredoxin:NAD+ oxidoreductase  RNF, RnfC subunit (COG4656; EC 7.2.1.2): TPSEA814_RS00795 (WP_014342780.1, 494 aa)
- RnfD, Na+-translocating ferredoxin:NAD+ oxidoreductase  RNF, RnfD subunit (COG4658; EC 7.2.1.2): TPSEA814_RS00790 (WP_010881598.1, 339 aa)
Not found in this genome: RnfA (COG4657), RnfB (COG2878), RnfE (COG4660), RnfG (COG4659)
